A KEGG organism pathway
Organism: Telmatherina bonti
Projected from a reference pathway through KEGG orthologs, so not all of it need apply to this organism.
Only part of this genome's gene assignments is listed here.

Reactions
* 1-Phosphatidyl-D-myo-inositol => (GlcNAc)1 (Ino-P)1. UDP-N-acetyl-D-glucosamine + 1-Phosphatidyl-D-myo-inositol <=> UDP + G00143 (R05916, EC 2.4.1.198). Catalysed by phosphatidylinositol N-acetylglucosaminyltransferase subunit Q: pigq (306765078).
* (GlcNAc)1 (Ino-P)1 => (GlcN)1 (Ino-P)1. G00143 + H2O <=> G00144 + Acetate (R05917, EC 3.5.1.89). Catalysed by N-acetylglucosaminylphosphatidylinositol deacetylase: pigl (306761326).
* (GlcN)1 (Ino(acyl)-P)1 (Man)2 <=> (GlcN)1 (Ino(acyl)-P)1 (Man)2 (EtN)1 (P)1. G13128 + Phosphatidylethanolamine <=> G00148 + 1,2-Diacyl-sn-glycerol (R12351, EC 2.7.-.-). Catalysed by GPI ethanolamine phosphate transferase 1: pign (306770845).
* (GlcN)1 (Ino(acyl)-P)1 (Man)3 (EtN)1 (P)1 => (GlcN)1 (Ino(acyl)-P)1 (Man)3 (EtN)2 (P)2. Phosphatidylethanolamine + G00149 <=> 1,2-Diacyl-sn-glycerol + G13044 (R08107, EC 2.7.-.-). Catalysed by GPI ethanolamine phosphate transferase 2/3 subunit F: pigf (306771981).
* (GlcN)1 (Ino(acyl)-P)1 (Man)3 (EtN)2 (P)2 => (GlcN)1 (Ino(acyl)-P)1 (Man)3 (EtN)3 (P)3. Phosphatidylethanolamine + G13044 <=> 1,2-Diacyl-sn-glycerol + G13152 (R12702, EC 2.7.-.-). Catalysed by GPI ethanolamine phosphate transferase 2/3 subunit F: pigf.
* C22963 => C22964. C22963 + H2O <=> C22964 + Unsaturated fatty acid (R13394, EC 3.1.1.-). Catalysed by post-GPI attachment to proteins factor 3: pgap3 (306771176).
* (GlcN)1 (Ino(acyl)-P)1 (Man)4 (EtN)1 (P)1 + Phosphatidylethanolamine => (GlcN)1 (Ino(acyl)-P)1 (Man)4 (EtN)2 (P)2. Phosphatidylethanolamine + G00140 <=> 1,2-Diacyl-sn-glycerol + G00141 (R05923, EC 2.7.-.-). Catalysed by GPI ethanolamine phosphate transferase 2/3 subunit F: pigf.
* (GlcN)1 (Ino(acyl)-P)1 (Man)4 (EtN)2 (P)2 + Phosphatidylethanolamine => (GlcN)1 (Ino(acyl)-P)1 (Man)4 (EtN)3 (P)3. Phosphatidylethanolamine + G00141 <=> 1,2-Diacyl-sn-glycerol + G00151 (R05924, EC 2.7.-.-). Catalysed by GPI ethanolamine phosphate transferase 2/3 subunit F: pigf.
* C22966 => C22967. C22966 + H2O <=> C22967 + Unsaturated fatty acid (R13395, EC 3.1.1.-). Catalysed by post-GPI attachment to proteins factor 3: pgap3.
* (GlcN)1 (Man)3 (EtN)2 (P)2 (protein)1 (Ino-P)1 => (GalNAc)1 (GlcN)1 (Man)3 (EtN)2 (P)2 (protein)1 (Ino-P)1. UDP-N-acetyl-D-galactosamine + G13046 <=> UDP + G13350 (R13390). Catalysed by post-GPI attachment to proteins factor 4: pgap4 (306754235).
* (GalNAc)1 (GlcN)1 (Man)3 (EtN)2 (P)2 (protein)1 (Ino-P)1 => (Gal)1 (GalNAc)1 (GlcN)1 (Man)3 (EtN)2 (P)2 (protein)1 (Ino-P)1. UDP-D-galactose + G13350 <=> UDP + G13351 (R13391, EC 2.4.1.62). Catalysed by ganglioside galactosyltransferase: b3galt4 (306754828).

Other genes on the map
* pigk (306758424): GPI-anchor transamidase subunit K [K05290]

This pathway is Glycosylphosphatidylinositol (GPI)-anchor biosynthesis - Telmatherina bonti.
KEGG pathway tbt00563
Class: Metabolism > Glycan biosynthesis and metabolism

Modules complete in this genome
* GPI-anchor remodeling (M00983)
